Organism: Arabidopsis halleri
Source: PlantRegMap
Method: promoter scan with the factor's binding motif, no further support

Genes with the motif in their promoter (224):
Araha.27367s0001, Araha.2699s0015, Araha.8372s0001, Araha.2687s0003, Araha.6605s0002, Araha.11630s0018, Araha.21181s0002, Araha.15805s0006, Araha.0863s0006, Araha.19380s0001, Araha.7837s0026, Araha.8092s0005, Araha.30213s0002, Araha.6929s0004, Araha.1610s0027, Araha.10798s0001, Araha.15883s0002, Araha.5534s0012, Araha.2152s0036, Araha.14402s0006, Araha.9960s0006, Araha.10949s0001, Araha.34831s0002, Araha.44515s0001, Araha.0283s0005,
Araha.17510s0006, Araha.19152s0003, Araha.18637s0006, Araha.20236s0004, Araha.13521s0001, Araha.10089s0001, Araha.39155s0002, Araha.28926s0002, Araha.1295s0013, Araha.17452s0005, Araha.7283s0018, Araha.9379s0008, Araha.21700s0002, Araha.32630s0001, Araha.10867s0001, Araha.67548s0001, Araha.11010s0002, Araha.6699s0016, Araha.4197s0016, Araha.24293s0001, Araha.1887s0003, Araha.32383s0001, Araha.5843s0008, Araha.5588s0002, Araha.12581s0002,
Araha.6556s0002, Araha.12073s0014, Araha.5903s0004, Araha.22119s0003, Araha.10374s0003, Araha.13437s0003, Araha.49711s0001, Araha.1573s0001, Araha.13825s0009, Araha.30213s0006, Araha.5271s0003, Araha.20024s0001, Araha.19575s0001, Araha.14034s0014, Araha.2459s0007, Araha.16356s0001, Araha.1192s0003, Araha.11901s0003, Araha.15521s0013, Araha.4581s0001, Araha.7402s0005, Araha.19868s0001, Araha.7177s0001, Araha.14319s0006, Araha.20019s0001,
Araha.11756s0399, Araha.19350s0002, Araha.1612s0031, Araha.10160s0001, Araha.41031s0001, Araha.2389s0014, Araha.4820s0007, Araha.3282s0002, Araha.11756s0300, Araha.11061s0001, Araha.12073s0015, Araha.3864s0002, Araha.6616s0010, Araha.0286s0002, Araha.10374s0002, Araha.3691s0003, Araha.2755s0003, Araha.2773s0005, Araha.10959s0002, Araha.6467s0011, Araha.10230s0002, Araha.4820s0018, Araha.6605s0001, Araha.2912s0006, Araha.45111s0002,
Araha.4425s0032, Araha.13516s0010, Araha.12575s0005, Araha.3398s0003, Araha.34486s0002, Araha.25299s0017, Araha.20653s0002, Araha.13437s0004, Araha.4531s0028, Araha.52512s0005, Araha.0386s0007, Araha.1782s0002, Araha.34731s0001, Araha.0091s0004, Araha.2258s0013, Araha.17043s0001, Araha.2597s0011, Araha.13527s0001, Araha.13266s0005, Araha.4027s0010, Araha.15929s0003, Araha.5006s0020, Araha.5103s0005, Araha.14213s0002, Araha.31673s0009,
Araha.57632s0004, Araha.3034s0012, Araha.4657s0003, Araha.7517s0012, Araha.0408s0004, Araha.1975s0004, Araha.2637s0001, Araha.50049s0001, Araha.19350s0011, Araha.20181s0001, Araha.8490s0007, Araha.12494s0001, Araha.13920s0013, Araha.31673s0008, Araha.28616s0001, Araha.6832s0004, Araha.17454s0002, Araha.25322s0001, Araha.6236s0003, Araha.37983s0002, Araha.13825s0006, Araha.8818s0002, Araha.6317s0001, Araha.7517s0013, Araha.13465s0004,
Araha.14034s0001, Araha.39536s0001, Araha.30213s0005, Araha.3642s0003, Araha.24127s0015, Araha.18617s0002, Araha.10499s0010, Araha.6467s0010, Araha.3284s0018, Araha.1122s0011, Araha.14319s0005, Araha.4590s0004, Araha.3931s0004, Araha.11492s0008, Araha.12210s0011, Araha.3702s0008, Araha.1147s0001, Araha.3020s0002, Araha.38268s0001, Araha.63773s0001, Araha.3093s0026, Araha.43003s0003, Araha.11287s0005, Araha.2687s0004, Araha.9581s0002,
Araha.3842s0007, Araha.25896s0006, Araha.2057s0001, Araha.23055s0001, Araha.4965s0010, Araha.13706s0001, Araha.3595s0010, Araha.23785s0003, Araha.1295s0012, Araha.11756s0439, Araha.47465s0001, Araha.44524s0002, Araha.1971s0004, Araha.13178s0008, Araha.21181s0003, Araha.15521s0005, Araha.43105s0001, Araha.11355s0006, Araha.17452s0001, Araha.6329s0002, Araha.11952s0005, Araha.3034s0032, Araha.10643s0017, Araha.61868s0001, Araha.29452s0001,
Araha.20405s0006, Araha.26347s0002, Araha.2403s0001, Araha.38453s0001, Araha.0323s0005, Araha.3398s0004, Araha.26156s0001, Araha.1744s0011, Araha.0783s0020, Araha.13676s0001, Araha.0278s0001, Araha.26259s0004, Araha.7111s0005, Araha.32924s0004, Araha.1988s0003, Araha.44099s0001, Araha.9118s0013, Araha.36504s0001, Araha.41871s0002, Araha.9089s0002, Araha.5354s0007, Araha.38155s0001, Araha.11231s0001, Araha.0877s0002

Regulon: Araha.21080s0002 targets
